Organism: Eucalyptus grandis
Source: MapMan bin assignment (PLAZA 5.0)

Genes assigned to this bin (2):
- Eucgr.H01580
- LOC104419973 (UDP-glucose:glycoprotein glucosyltransferase)

MapMan bin: Protein homeostasis > protein quality control > ER Quality Control (ERQC) machinery > calnexin/calreticulin chaperone system > UDP-glucose glycoprotein glucosyltransferase (UGGT)
Identifier: 19.1.1.1.2
Parent bin: Protein homeostasis > protein quality control > ER Quality Control (ERQC) machinery > calnexin/calreticulin chaperone system
